N-acetylneuraminate degradation in Granulicatella adiacens ATCC 49175

Class: Amino-sugar metabolism. Proteins placed by automatic annotation (unreviewed entries).

Sub-pathway: D-fructose 6-phosphate from N-acetylneuraminate
Step 3 of 5: N-acylglucosamine-6-phosphate 2-epimerase (EC 5.1.3.9). Genes: nanE (HMPREF0444_0176, C8NE31)
  an N-acyl-D-glucosamine 6-phosphate = an N-acyl-D-mannosamine 6-phosphate [RHEA:23932]
Step 5 of 5: glucosamine-6-phosphate deaminase (EC 3.5.99.6). Genes: nagB (HMPREF0444_1175, C8NGY0)
  alpha-D-glucosamine 6-phosphate + H2O = beta-D-fructose 6-phosphate + NH4(+) [RHEA:12172]
